Tryptophan metabolism - Torulaspora delbrueckii
KEGG pathway tdl00380
Organism: Torulaspora delbrueckii (Eukaryotes > Fungi > Ascomycetes > Saccharomycetes)
Derived from the reference map by orthology, which does not show that the pathway is active here.
Class: Metabolism > Amino acid metabolism

## NAD biosynthesis, tryptophan => quinolinate => NAD (module M00912, complete in this genome)
Step 1: L-Tryptophan => L-Formylkynurenine. L-Tryptophan + Oxygen <=> L-Formylkynurenine (R00678, EC 1.13.11.52). Catalysed by indoleamine 2,3-dioxygenase: TDEL0C03080 (TDEL_0C03080).
Step 2: L-Formylkynurenine => L-Kynurenine. L-Formylkynurenine + H2O <=> Formate + L-Kynurenine (R01959, EC 3.5.1.9). Catalysed by kynurenine formamidase: TDEL0A03980 (TDEL_0A03980).
Step 3: L-Kynurenine => 3-Hydroxy-L-kynurenine. L-Kynurenine + Oxygen + NADPH + H+ <=> 3-Hydroxy-L-kynurenine + NADP+ + H2O (R01960, EC 1.14.13.9). Catalysed by kynurenine 3-monooxygenase: TDEL0C02920 (TDEL_0C02920).
Step 4: 3-Hydroxy-L-kynurenine => 3-Hydroxyanthranilate. 3-Hydroxy-L-kynurenine + H2O <=> 3-Hydroxyanthranilate + L-Alanine (R02668, EC 3.7.1.3). Catalysed by kynureninase: TDEL0F05410 (TDEL_0F05410).
Step 5: 3-Hydroxyanthranilate => 2-Amino-3-carboxymuconate semialdehyde. 3-Hydroxyanthranilate + Oxygen <=> 2-Amino-3-carboxymuconate semialdehyde (R02665, EC 1.13.11.6). Catalysed by 3-hydroxyanthranilate 3,4-dioxygenase: TDEL0E05010 (TDEL_0E05010).
Step 6: 2-Amino-3-carboxymuconate semialdehyde => Quinolinate. Quinolinate + H2O <=> 2-Amino-3-carboxymuconate semialdehyde (R04293). Non-enzymatic.
Step 7: Quinolinate => Nicotinate D-ribonucleotide. Nicotinate D-ribonucleotide + Diphosphate + CO2 <=> Quinolinate + 5-Phospho-alpha-D-ribose 1-diphosphate (R03348, EC 2.4.2.19). Catalysed by nicotinate-nucleotide pyrophosphorylase (carboxylating): TDEL0D06310 (TDEL_0D06310).
Step 8: Nicotinate D-ribonucleotide => Deamino-NAD+. ATP + Nicotinate D-ribonucleotide <=> Diphosphate + Deamino-NAD+ (R03005, EC 2.7.7.1, 2.7.7.18). Catalysed by nicotinamide mononucleotide adenylyltransferase: TDEL0D03050 (TDEL_0D03050).
Step 9: Deamino-NAD+ => NAD+. ATP + Deamino-NAD+ + L-Glutamine + H2O <=> AMP + Diphosphate + NAD+ + L-Glutamate (R00257, EC 6.3.5.1). Catalysed by NAD+ synthase (glutamine-hydrolysing): TDEL0E02700 (TDEL_0E02700).

## Further reactions
  3-Hydroxyanthranilate => Cinnavalininate. 2 3-Hydroxyanthranilate + 4 Oxygen <=> Cinnavalininate + 2 Superoxide + 2 Hydrogen peroxide + 2 H+ (R02670, EC 1.11.1.6). Catalysed by catalase: TDEL0B00100 (TDEL_0B00100), TDEL0B01400 (TDEL_0B01400), TDEL0C05600 (TDEL_0C05600).
  Indole-3-acetaldehyde => Indole-3-acetate. Indole-3-acetaldehyde + NAD+ + H2O <=> Indole-3-acetate + NADH + H+ (R02678, EC 1.2.1.3). Catalysed by aldehyde dehydrogenase (NAD+): TDEL0B03240 (TDEL_0B03240), TDEL0H04450 (TDEL_0H04450), TDEL0H01830 (TDEL_0H01830), TDEL0A02140 (TDEL_0A02140), TDEL0G02690 (TDEL_0G02690).
  (Indol-3-yl)acetamide => Indole-3-acetate. (Indol-3-yl)acetamide + H2O <=> Indole-3-acetate + Ammonia (R03096, EC 3.5.1.4). Catalysed by amidase: TDEL0A08060 (TDEL_0A08060), TDEL0B01680 (TDEL_0B01680), TDEL0G00170 (TDEL_0G00170), TDEL0D03240 (TDEL_0D03240).
  L-Formylkynurenine => Formylanthranilate. L-Formylkynurenine + H2O <=> Formylanthranilate + L-Alanine (R03936, EC 3.7.1.3). Catalysed by kynureninase: TDEL0F05410.
  Formylanthranilate => Anthranilate. Formylanthranilate + H2O <=> Formate + Anthranilate (R00988, EC 3.5.1.9). Catalysed by kynurenine formamidase: TDEL0A03980.
  L-Kynurenine => Anthranilate. L-Kynurenine + H2O <=> Anthranilate + L-Alanine (R00987, EC 3.7.1.3). Catalysed by kynureninase: TDEL0F05410.
  L-Kynurenine => 4-(2-Aminophenyl)-2,4-dioxobutanoate. L-Kynurenine + 2-Oxoglutarate <=> 4-(2-Aminophenyl)-2,4-dioxobutanoate + L-Glutamate (R01956, EC 2.6.1.7). Catalysed by kynurenine aminotransferase: TDEL0D01900 (TDEL_0D01900).
  3-Hydroxy-L-kynurenine => 4-(2-Amino-3-hydroxyphenyl)-2,4-dioxobutanoate. 3-Hydroxy-L-kynurenine + 2-Oxoglutarate <=> 4-(2-Amino-3-hydroxyphenyl)-2,4-dioxobutanoate + L-Glutamate (R04171, EC 2.6.1.7). Catalysed by kynurenine aminotransferase: TDEL0D01900.
  2-Oxoadipate => Glutaryl-CoA. 2-Oxoadipate + CoA + NAD+ <=> Glutaryl-CoA + CO2 + NADH + H+ (R01933, EC 1.2.1.-). Catalysed by dihydrolipoyl dehydrogenase: TDEL0C00820 (TDEL_0C00820); 2-oxoglutarate dehydrogenase E2 component (dihydrolipoamide succinyltransferase): TDEL0F04540 (TDEL_0F04540).
  Acetoacetyl-CoA => Acetyl-CoA. 2 Acetyl-CoA <=> CoA + Acetoacetyl-CoA (R00238, EC 2.3.1.9). Catalysed by acetyl-CoA C-acetyltransferase: TDEL0B01570 (TDEL_0B01570).
  5-Hydroxy-L-tryptophan => 5-Hydroxy-N-formylkynurenine. 5-Hydroxy-L-tryptophan + Oxygen <=> 5-Hydroxy-N-formylkynurenine (R02702, EC 1.13.11.52). Catalysed by indoleamine 2,3-dioxygenase: TDEL0C03080.
  5-Hydroxy-N-formylkynurenine => 5-Hydroxykynurenine. 5-Hydroxy-N-formylkynurenine + H2O <=> 5-Hydroxykynurenine + Formate (R04911, EC 3.5.1.9). Catalysed by kynurenine formamidase: TDEL0A03980.
  5-Hydroxyindoleacetaldehyde => 5-Hydroxyindoleacetate. 5-Hydroxyindoleacetaldehyde + NAD+ + H2O <=> 5-Hydroxyindoleacetate + H+ + NADH (R04903, EC 1.2.1.3). Catalysed by aldehyde dehydrogenase (NAD+): TDEL0B03240, TDEL0H04450, TDEL0H01830, TDEL0A02140, TDEL0G02690.
  Serotonin => Formyl-5-hydroxykynurenamine. Serotonin + Oxygen <=> Formyl-5-hydroxykynurenamine (R02909, EC 1.13.11.52). Catalysed by indoleamine 2,3-dioxygenase: TDEL0C03080.
  Melatonin => Formyl-N-acetyl-5-methoxykynurenamine. Melatonin + Oxygen <=> Formyl-N-acetyl-5-methoxykynurenamine (R03628, EC 1.13.11.52). Catalysed by indoleamine 2,3-dioxygenase: TDEL0C03080.

## Other genes on the map
  TDEL0D05790 (TDEL_0D05790): hypothetical protein [K00838; EC 2.6.1.57, 2.6.1.39, 2.6.1.27, 2.6.1.5]

## Modules complete in this genome
  NAD biosynthesis, tryptophan => quinolinate => NAD (M00912)
